2-oxoglutarate decarboxylation to succinyl-CoA

Organism: Oryza glaberrima
Source: OglaberrimaCyc enzyme list, placed on PMN pathways by enzyme name (computationally predicted pathway/genome database)

Steps:
1. 2-oxoglutarate + a [2-oxoglutarate dehydrogenase E2 protein] N6-lipoyl-L-lysine + H+ => a [2-oxoglutarate dehydrogenase E2 protein] N6-S-succinyldihydrolipoyl-L-lysine + CO2 (EC 1.2.4.2; 2OXOGLUTDECARB-RXN)
   enzyme: 2-oxoglutarate decarboxylase, encoded by ORGLA02G0351700, ORGLA04G0076300
   follows step 3
2. coenzyme A + a [2-oxoglutarate dehydrogenase E2 protein] N6-S-succinyldihydrolipoyl-L-lysine => succinyl-CoA + a [2-oxoglutarate dehydrogenase E2 protein] N6-dihydrolipoyl-L-lysine (EC 2.3.1.61; RXN0-1147)
   enzyme: dihydrolipoyltranssuccinylase, encoded by ORGLA02G0357400, ORGLA04G0078000, ORGLA02G0156200
3. a [2-oxoglutarate dehydrogenase E2 protein] N6-dihydrolipoyl-L-lysine + NAD+ => a [2-oxoglutarate dehydrogenase E2 protein] N6-lipoyl-L-lysine + NADH + H+ (EC 1.8.1.4; RXN-7716)
   no enzyme is linked to this step in the database

Genes (5): ORGLA02G0351700, ORGLA04G0076300, ORGLA02G0357400, ORGLA04G0078000, ORGLA02G0156200

Identifier: PWY-5084
Synonyms: 2-oxoglutarate dehydrogenase complex; 2-ketoglutarate dehydrogenase complex; 2-oxoglutarate dehydrogenase system; 2-ketoglutarate dehydrogenase system; α-ketoglutarate dehydrogenase system
Pathway class: Respiration
Evidence in the reference record: experimental

Summary (from the reference record of this pathway):
General Information: 2-oxo acid dehydrogenase complexes convert 2-oxo acids to the corresponding acyl-CoA derivatives and produce NADH and CO2 in an irreversible reaction. Five members of this family are known at present, including the pyruvate decarboxylase complex (PDHC, see pyruvate decarboxylation to acetyl CoA), the α-ketoglutarate dehydrogenase complex (OGDHC; this pathway) and the glycine decarboxylase complex (GDHC; see photorespiration). They all function at strategic points in (usually aerobic) catabolic pathways and are subject to stringent control [PMID 9655933]. With the exception of GDHC, the 2-oxo acid dehydrogenase complexes share a common structure. They consist of three main components, namely a 2-oxo acid dehydrogenase (E1), a dihydrolipoamide acyltransferase (E2), and dihydrolipoamide dehydrogenase (E3). In mitochondria, the E1 component is a heterodimer composed of two subunits. E1, which contains a thiamin diphosphate cofactor, catalyzes the binding of the 2-oxo acid to the lipoyl group of E2, which then transfers an acyl group (the nature of the acyl group depends on the particular enzyme) to coenzyme A, forming an acyl-CoA, while reducing the lipoyl group to dihydrolipoyl. E3 then transfers the protons to NAD+, forming NADH and restoring the dihydrolipoyllysine group back to lipoyllysine. The pathway illustrated here presents the reactions catalyzed by the α-ketoglutarate dehydrogenase complex, a key enzyme of the TCA cycle II (plants and fungi). These reactions are summarized by the general reaction 2-oxoglutarate + coenzyme A + NAD+ → succinyl-CoA + CO2 + NADH.
